Dietary fiber binding in Esox lucius
Subsystem of 8010 (GEMsforTrophicLevels), a genome-scale metabolic model of Esox lucius. It holds 12 reactions.

1. Binding of Betaglucans with Glycocholate (BGLUGCHe)
   glycocholate + Beta-Glucans => Beta Glucan-Glycocholate Complex  (extracellular)
   Evidence: PMID 17251929

2. Binding of Betaglucans with Taurocholate (BGLUTCHLe)
   taurocholate + Beta-Glucans => Beta Glucan-Taurocholic Acid Complex  (extracellular)
   Evidence: PMID 17251929

3. Binding of Betaglucans with Taurodeoxycholate (BGLUTDECHOe)
   Beta-Glucans + taurodeoxycholate => Beta Glucan-Taurodeoxycholic Acid Complex  (extracellular)
   Evidence: PMID 17251929

4. Binding of Guar Gums with Deoxyxholic Acid (GUMDCHAe)
   3alpha,12alpha-dihydroxy-5beta-cholanate + Gums => Guar Gum-Deoxyxholic Acid Complex  (extracellular)
   Evidence: PMID 21611850, 7825524

5. Binding of Guar Gums with Glycocholate (GUMGCHLe)
   glycocholate + Gums => Guar Gum-Glycocholate Complex  (extracellular)
   Evidence: PMID 21611850, 7825524

6. Binding of Guar Gums with Taurocholate (GUMTCHOLe)
   taurocholate + Gums => Guar Gum-Taurocholic Acid Complex  (extracellular)
   Evidence: PMID 21611850, 7825524

7. Binding of Pectins with Deoxycholic Acid (PECDCHe)
   H+ + 3alpha,12alpha-dihydroxy-5beta-cholanate + Pectin => Pectin-Deoxycholic Acid Complex  (extracellular)
   Evidence: PMID 16925468, 12537466, 9808647

8. Binding of Pectins with Glycocholate (PECGCHLe)
   glycocholate + H+ + Pectin => Pectin-Glycocholate Complex  (extracellular)
   Evidence: PMID 16925468, 12537466, 9808647

9. Binding of Pectins with Taurocholate (PECTCHLe)
   H+ + taurocholate + Pectin => Pectin-Taurocholic Acid Complex  (extracellular)
   Evidence: PMID 16925468, 12537466, 9808647

10. Binding of Psyllium with Glycocholate (PSYGCHe)
   glycocholate + Psyllium => Psillium-Glycocholic Acid Complex  (extracellular)

11. Binding of Psyllium with Taurocholate (PSYTCHe)
   taurocholate + Psyllium => Psyllium-Taurocholic Acid Complex  (extracellular)

12. Binding of Psyllium with Taurodeoxycholate (PSYTDECHe)
   taurodeoxycholate + Psyllium => Psyllium-Taurodeoxycholic Acid Complex  (extracellular)